# RNA processing > RNA modification > tRNA maturation

Organism: Manihot esculenta
Source: MapMan bin assignment (MapMan store resource 540)

RNA processing > RNA modification > tRNA maturation > threonylcarbamoyl-AMP synthase (SUA5) (2):
LOC110601859, LOC110626412

RNA processing > RNA modification > tRNA maturation > A-to-I RNA editing (3):
- LOC110603220 (tRNA-specific adenosine deaminase TAD2)
- LOC110607008 (tRNA-specific adenosine deaminase TAD3)
- LOC110618772 (tRNA-specific adenosine deaminase TAD1)

RNA processing > RNA modification > tRNA maturation > tRNA acetylation (4):
manes.12g144100, LOC110630812, LOC110628592, LOC110622436

RNA processing > RNA modification > tRNA maturation > tRNA methylation (23):
LOC110600639, LOC110601037, LOC110601926, LOC110603801, LOC110604217, LOC110604510, LOC110610008, LOC110610520, LOC110613614, LOC110614300, LOC110615128, LOC110616363, LOC110619101, LOC110620136, LOC110620436, LOC110623767, LOC110627186, LOC110628195, LOC110629115, LOC110629722, LOC110630617, manes.02g058700, manes.05g148400

RNA processing > RNA modification > tRNA maturation > tRNA thiolation CTU1-URM1 pathway (7):
- LOC110599601 (thiosulfate/3-mercaptopyruvate sulfurtransferase 1, mitochondrial)
- LOC110612109 (adenylyltransferase and sulfurtransferase MOCS3)
- LOC110617681 (thiosulfate/3-mercaptopyruvate sulfurtransferase 1, mitochondrial)
- LOC110620414 (ubiquitin-related modifier 1 homolog 2)
- LOC110620442 (cytoplasmic tRNA 2-thiolation protein 1)
- LOC110622068 (cytoplasmic tRNA 2-thiolation protein 2)
- manes.08g050400

RNA processing > RNA modification > tRNA maturation > KEOPS/EKC threonylcarbamoyl-AMP synthase complex (5):
LOC110611568, LOC110613148, LOC110614559, LOC110618648, manes.05g078700

RNA processing > RNA modification > tRNA maturation > mitochondrial tRNA threonylcarbamoyl transferase (1):
- LOC110616218 (probable tRNA N6-adenosine threonylcarbamoyltransferase, mitochondrial)

RNA processing > RNA modification > tRNA maturation > tRNA adenine-N6-methyltransferase (1):
LOC110630646

RNA processing > RNA modification > tRNA maturation > endoribonuclease (RNase Z) (4):
- LOC110600337 (tRNase Z TRZ1)
- LOC110621021 (tRNAse Z TRZ4, mitochondrial)
- LOC110626631 (tRNase Z TRZ3, mitochondrial)
- LOC110630347 (tRNase Z TRZ2, chloroplastic)

RNA processing > RNA modification > tRNA maturation > tRNA methylthiotransferase (1):
- LOC110606443 (threonylcarbamoyladenosine tRNA methylthiotransferase)

RNA processing > RNA modification > tRNA maturation > histidine-tRNA guanylyltransferase (ICA) (1):
LOC110626806

RNA processing > RNA modification > tRNA maturation > tRNA pseudouridylation (18):
LOC110602999, LOC110605170, LOC110606498, LOC110606979, LOC110609339, LOC110611875, LOC110616512, LOC110617637, LOC110617942, LOC110618616, LOC110619182, LOC110619681, LOC110620267, LOC110621294, LOC110623382, LOC110623552, manes.18g007800, manes.s056900

RNA processing > RNA modification > tRNA maturation > tRNA uridylation (7):
- LOC110622424 (tRNA-uridine aminocarboxypropyltransferase 2)
- LOC110624053 (tRNA-dihydrouridine(20/20a) synthase)
- LOC110612081 (uncharacterized LOC110612081)
- LOC110628863 (tRNA-dihydrouridine(20) synthase [NAD(P)+]-like)
- LOC110626785 (tRNA-dihydrouridine(47) synthase [NAD(P)(+)]-like)
- manes.13g119800
- LOC110628602 (tRNA-dihydrouridine(16/17) synthase [NAD(P)(+)]-like)

Identifier: 16.2.4
Parent bin: RNA processing > RNA modification
Child terms with annotated genes: RNA processing > RNA modification > tRNA maturation > threonylcarbamoyl-AMP synthase (SUA5) (2); RNA processing > RNA modification > tRNA maturation > A-to-I RNA editing (3); RNA processing > RNA modification > tRNA maturation > tRNA acetylation (4); RNA processing > RNA modification > tRNA maturation > tRNA methylation (23); RNA processing > RNA modification > tRNA maturation > tRNA thiolation CTU1-URM1 pathway (7); RNA processing > RNA modification > tRNA maturation > KEOPS/EKC threonylcarbamoyl-AMP synthase complex (5); RNA processing > RNA modification > tRNA maturation > mitochondrial tRNA threonylcarbamoyl transferase (1); RNA processing > RNA modification > tRNA maturation > tRNA adenine-N6-methyltransferase (1); RNA processing > RNA modification > tRNA maturation > endoribonuclease (RNase Z) (4); RNA processing > RNA modification > tRNA maturation > tRNA methylthiotransferase (1); RNA processing > RNA modification > tRNA maturation > histidine-tRNA guanylyltransferase (ICA) (1); RNA processing > RNA modification > tRNA maturation > tRNA pseudouridylation (18); RNA processing > RNA modification > tRNA maturation > tRNA uridylation (7)
